AGORA2 Lactobacillus salivarius GJ 24: Cell wall biosynthesis
Organism: Lactobacillus salivarius GJ 24
51 reactions and 33 genes.
Reactions are grouped by the subsystem they have in other AGORA2 strains.

1. dTDP-4-amino-4,6-dideoxy-D-glucose ammonia-lyase(dTDP-3-oxo-4,6-dideoxy-D-glucose-forming)
   dTDP-4-amino-4,6-dideoxy-D-galactose <=> dTDP-3-oxo-4,6-dideoxy-D-glucose + Ammonium  (cytoplasm)
   Genes: WP_004564308.1 or LSGJ_RS03755

2. R07384
   CMP + 2 H+ + Plasmenylethanolamine <=> 1-Alkenyl-2-acylglycerol + CDP-ethanolamine(1-)  (cytoplasm)
   Genes: mraY [WP_003707547.1] or LSGJ_RS04840
   MetaNetX MNXR17268

3. CDP-glycerol polyglycerophosphate glycerophosphotransferase
   N-Acetyl-beta-D-mannosaminyl-1,4-N-acetyl-D- glucosaminyldiphosphoundecaprenol + 45 CDPglycerol <=> 45 CMP + 45 H+ + Prenol-45n teichoic acid  (cytoplasm)
   MetaNetX MNXR28650

4. D-alanine-polyphosphoribitol ligase
   45 D-alanine + 45 ATP + Prenol-45n teichoic acid => 45 AMP + 45 H2O + 45 Diphosphate + Prenol-45n teichoic acid-alanine substituted  (cytoplasm)
   Genes: (LSGJ_RS05480 or WP_003700244.1) and LSGJ_RS05475 and LSGJ_RS05470 and LSGJ_RS05485
   MetaNetX MNXR28649

5. Teichoic acid D-alanine substituted export
   Peptidoglycan polymer (n-1 subunits) + Prenol-45n teichoic acid-alanine substituted <=> glycerol teichoic acid (n=45), linked, D-ala substituted + Undecaprenyl phosphate  (cytoplasm)
   MetaNetX MNXR28654

6. UDP-N-acetylglucosamine:undecaprenylphosphate N-acetylglucosamine -1-phosphate transferase, EC 2.7.8.33
   UDP-N-acetyl-alpha-D-glucosamine(2-) + Undecaprenyl phosphate => UMP + Undecaprenyl diphospho N-acetyl-glucosamine  (cytoplasm)
   Genes: LSGJ_RS04120
   MetaNetX MNXR81467

7. Minor teichoic acid synthesis (n=30)
   H2O + 30 UDP-N-acetyl-D-galactosamine(2-) + 30 UDPglucose <=> minor teichoic acid (acetylgalactosamine glucose phosphate, n=30) + 30 UDP + 30 UMP  (cytoplasm)
   MetaNetX MNXR84311

8. phospho-N-acetylmuramoyl-pentapeptide-transferase (gamma-glutamate), EC 2.7.8.13
   UDP-N-acetylmuramoyl-L-alanyl-gamma-D-glutamyl-L-lysyl-D-alanyl-D-alanine + Undecaprenyl phosphate => Undecaprenyl-diphospho-N-acetylmuramoyl-L-alanyl-gamma-D-glutamyl-L-lysyl-D-alanyl-D-alanine + UMP  (cytoplasm)
   Genes: LSGJ_RS04840 or mraY [WP_003707547.1]
   MetaNetX MNXR55822

9. UDP-N-acetylglucosamine-N-acetylmuramyl-(pentapeptide)pyrophosphoryl-undecaprenol N-acetylglucosamine transferase, EC 2.4.1.227
   Undecaprenyl-diphospho-N-acetylmuramoyl-L-alanyl-gamma-D-glutamyl-L-lysyl-D-alanyl-D-alanine + UDP-N-acetyl-alpha-D-glucosamine(2-) => H+ + Undecaprenyl-diphospho-N-acetylmuramoyl-(N-acetylglucosamine)-L-alanyl-gamma-D-glutamyl-L-lysyl-D-alanyl-D-alanine + UDP  (cytoplasm)
   Genes: LSGJ_RS04850 or WP_003706448.1
   MetaNetX MNXR55984

10. glutamine synthetase (uaaGgla), EC 6.3.1.2
   ATP + Ammonium + Undecaprenyl-diphospho-N-acetylmuramoyl-(N-acetylglucosamine)-L-alanyl-gamma-D-glutamyl-L-lysyl-D-alanyl-D-alanine => ADP + H+ + phosphate + Undecaprenyl-diphospho-N-acetylmuramoyl-(N-acetylglucosamine)-L-alanyl-D-isoglutaminyl-L-lysyl-D-alanyl-D-alanine  (cytoplasm)
   Genes: LSGJ_RS06770
   MetaNetX MNXR83020

11. phospho-N-acetylmuramoyl-pentapeptide-transferase (meso-2,6-diaminopimelate), EC 2.7.8.13
   Undecaprenyl phosphate + UDP-N-acetylmuramoyl-L-alanyl-D-glutamyl-meso-2,6-diaminopimeloyl-D-alanyl-D-alanine => Undecaprenyl-diphospho-N-acetylmuramoyl-L-alanyl-D-glutamyl-meso-2,6-diaminopimeloyl-D-alanyl-D-alanine + UMP  (cytoplasm)
   Genes: mraY [WP_003707547.1] or LSGJ_RS04840
   MetaNetX MNXR4101

12. UDP-N-acetylglucosamine-N-acetylmuramyl-(pentapeptide)pyrophosphoryl-undecaprenol N-acetylglucosamine transferase, EC 2.4.1.227
   UDP-N-acetyl-alpha-D-glucosamine(2-) + Undecaprenyl-diphospho-N-acetylmuramoyl-L-alanyl-D-glutamyl-meso-2,6-diaminopimeloyl-D-alanyl-D-alanine => H+ + Undecaprenyl-diphospho-N-acetylmuramoyl-(N-acetylglucosamine)-L-ala-D-glu-meso-2,6-diaminopimeloyl-D-ala-D-ala + UDP  (cytoplasm)
   Genes: WP_003706448.1 or LSGJ_RS04850
   MetaNetX MNXR55985

13. glutamine synthetase (uaagmda), EC 6.3.1.2
   ATP + Ammonium + Undecaprenyl-diphospho-N-acetylmuramoyl-(N-acetylglucosamine)-L-ala-D-glu-meso-2,6-diaminopimeloyl-D-ala-D-ala => ADP + H+ + phosphate + Undecaprenyl-diphospho-N-acetylmuramoyl-(N-acetylglucosamine)-L-alanyl-D-glutaminyl-meso-2,6-diaminopimeloyl-D-alanyl-D-alanine  (cytoplasm)
   Genes: LSGJ_RS06770
   MetaNetX MNXR83021

14. Peptidoglycan subunit synthesis
   Peptidoglycan polymer (n-1 subunits) + H+ + Undecaprenyl-diphospho-N-acetylmuramoyl-(N-acetylglucosamine)-L-ala-D-glu-meso-2,6-diaminopimeloyl-D-ala-D-ala => Peptidoglycan polymer (n subunits) + CO2 + Undecaprenyl diphosphate  (cytoplasm)
   Genes: LSGJ_RS07555 or LSGJ_RS05295
   MetaNetX MNXR67415

15. undecaprenyl-diphosphatase, EC 3.6.1.27
   H2O + Undecaprenyl diphosphate => H+ + phosphate + Undecaprenyl phosphate  (cytoplasm)
   MetaNetX MNXR55989

16. Teichoic acid glucose substituted export
   Peptidoglycan polymer (n-1 subunits) + Prenol-45n teichoic acid-glucose substituted <=> glycerol teichoic acid (n=45), linked, glucose substituted + Undecaprenyl phosphate  (cytoplasm)
   MetaNetX MNXR28653

17. Teichoic acid unsubstituted export
   Peptidoglycan polymer (n-1 subunits) + Prenol-45n teichoic acid <=> glycerol teichoic acid (n=45), linked, unsubstituted + Undecaprenyl phosphate  (cytoplasm)
   MetaNetX MNXR28652

18. Polyglycerol-phosphate alpha-glucosyltransferase
   Prenol-45n teichoic acid + 45 UDPglucose <=> 45 H+ + Prenol-45n teichoic acid-glucose substituted + 45 UDP  (cytoplasm)
   MetaNetX MNXR80491

19. Ethanolamine ammonia-lyase, EC 4.3.1.7
   Ethanolamine => Acetaldehyde + Ammonium  (cytoplasm)
   Genes: LSGJ_RS06960 or WP_003708065.1
   Rhea 15316; KEGG R00749; MetaNetX MNXR97968

20. glucosamine-1-phosphate N-acetyltransferase, EC 2.3.1.157
   Acetyl-CoA + D-Glucosamine 1-phosphate => N-Acetyl-D-glucosamine 1-phosphate + CoA + H+  (cytoplasm)
   Genes: 1041521.3.1642_5_4.peg
   MetaNetX MNXR2417

21. glutamine synthetase (uaaAgld), EC 6.3.1.2
   ATP + Ammonium + Undecaprenyl-diphospho-N-acetylmuramoyl-(N-acetylglucosamine)-L-alanyl-D-glutamyl-L-lysyl-D-alanyl-D-alanine => ADP + H+ + phosphate + Undecaprenyl-diphospho-N-acetylmuramoyl-(N-acetylglucosamine)-L-alanyl-D-glutaminyl-L-lysyl-D-alanyl-D-alanine  (cytoplasm)
   Genes: LSGJ_RS06770
   MetaNetX MNXR83019

22. Hexadecanoyl(palmitoyl)-glycerol-3-phosphate O-acyltransferase
   Glycerol 3-phosphate + fa6coa,Iso-C16:0 CoA Isohexadecanoyl-CoA <=> 1-hexadecanoyl-sn-glycerol 3-phosphate + CoA  (cytoplasm)
   Genes: WP_034998054.1 or (LSGJ_RS06445 and LSGJ_RS05580)
   MetaNetX MNXR80496

23. phosphoglucosamine mutase, EC 5.4.2.10
   D-Glucosamine 1-phosphate <=> D-Glucosamine 6-phosphate  (cytoplasm)
   Genes: 1041521.3.813_3.peg or 1041521.3.845_3.peg
   MetaNetX MNXR4183

24. Stearoyl-glycerol-3-phosphate O-acyltransferase
   Glycerol 3-phosphate + Stearoyl-CoA (n-C18:0CoA) => 1-octadecanoyl-sn-glycerol 3-phosphate + CoA  (cytoplasm)
   Genes: WP_034998054.1 or (LSGJ_RS06445 and LSGJ_RS05580)
   MetaNetX MNXR92341

25. Tetradecanoyl-CoA(myristoyl)-glycerol-3-phosphate O-acyltransferase
   Glycerol 3-phosphate + Tetradecanoyl-CoA (n-C14:0CoA) <=> 1-tetradecanoyl-sn-glycerol 3-phosphate + CoA  (cytoplasm)
   Genes: WP_034998054.1 or (LSGJ_RS06445 and LSGJ_RS05580)
   MetaNetX MNXR28660

26. DTDP-4-Dehydrorhamnose 3, 5-Epimerase, EC 5.1.3.13
   dTDP-4-dehydro-6-deoxy-alpha-D-glucose(2-) => dTDP-4-dehydro-6-deoxy-L-mannose(2-)  (cytoplasm)
   Genes: WP_004564078.1 or LSGJ_RS02190
   MetaNetX MNXR74752

27. Myristoyl-lipoteichoic acid synthesis n=24 unlinked D-alanine substituted
   24 D-alanine + 24 ATP + Myristoyllipoteichoic acid (n=24), linked, unsubstituted => 24 AMP + 24 H2O + Myristoyllipoteichoic acid (n=24), linked, D-alanine substituted + 24 Diphosphate  (cytoplasm)
   Genes: LSGJ_RS05485
   MetaNetX MNXR94336

28. Palmitoyl-lipoteichoic acid synthesis n=24 unlinked D-alanine substituted
   24 D-alanine + 24 ATP + Palmitoyllipoteichoic acid (n=24), linked, unsubstituted => 24 AMP + 24 H2O + Palmitoyllipoteichoic acid (n=24), linked, D-alanine substituted + 24 Diphosphate  (cytoplasm)
   Genes: LSGJ_RS05485
   MetaNetX MNXR28773

29. Stearoyl-lipoteichoic acid synthesis n=24 unlinked D-alanine substituted
   24 D-alanine + 24 ATP + Stearoyllipoteichoic acid (n=24), linked, unsubstituted => 24 AMP + 24 H2O + 24 Diphosphate + Stearoyllipoteichoic acid (n=24), linked, D-alanine substituted  (cytoplasm)
   Genes: LSGJ_RS05485
   MetaNetX MNXR28775

30. Anteisopentadecanoyl-lipoteichoic acid synthesis n=24 unlinked D-alanine substituted
   Anteisopentadecanoyllipoteichoic acid (n=24), linked, unsubstituted + 24 D-alanine + 24 ATP => Anteisopentadecanoyllipoteichoic acid (n=24), linked, D-alanine substituted + 24 AMP + 24 H2O + 24 Diphosphate  (cytoplasm)
   Genes: LSGJ_RS05485
   MetaNetX MNXR80543

31. Anteisoheptadecanoyl-lipoteichoic acid synthesis n=24 unlinked D-alanine substituted
   Anteisoheptadecanoyllipoteichoic acid (n=24), linked, unsubstituted + 24 D-alanine + 24 ATP => Anteisoheptadecanoyllipoteichoic acid (n=24), linked, D-alanine substituted + 24 AMP + 24 H2O + 24 Diphosphate  (cytoplasm)
   Genes: LSGJ_RS05485
   MetaNetX MNXR28777

32. Isotetradecanoyl-lipoteichoic acid synthesis n=24 unlinked D-alanine substituted
   24 D-alanine + 24 ATP + Isotetradecanoyllipoteichoic acid (n=24), linked, unsubstituted => 24 AMP + 24 H2O + Isotetradecanoyllipoteichoic acid (n=24), linked, D-alanine substituted + 24 Diphosphate  (cytoplasm)
   Genes: LSGJ_RS05485
   MetaNetX MNXR28778

33. Isopentadecanoyl-lipoteichoic acid synthesis n=24 unlinked D-alanine substituted
   24 D-alanine + 24 ATP + Isopentadecanoyllipoteichoic acid (n=24), linked, unsubstituted => 24 AMP + 24 H2O + Isopentadecanoyllipoteichoic acid (n=24), linked, D-alanine substituted + 24 Diphosphate  (cytoplasm)
   Genes: LSGJ_RS05485
   MetaNetX MNXR28779

34. Isohexadecanoyl-lipoteichoic acid synthesis n=24 unlinked D-alanine substituted
   24 D-alanine + 24 ATP + Isohexadecanoyllipoteichoic acid (n=24), linked, unsubstituted => 24 AMP + 24 H2O + Isohexadecanoyllipoteichoic acid (n=24), linked, D-alanine substituted + 24 Diphosphate  (cytoplasm)
   Genes: LSGJ_RS05485
   MetaNetX MNXR28781

35. Isoheptadecanoyl-lipoteichoic acid synthesis n=24 unlinked D-alanine substituted
   24 D-alanine + 24 ATP + Isoheptadecanoyllipoteichoic acid (n=24), linked, unsubstituted => 24 AMP + 24 H2O + Isoheptadecanoyllipoteichoic acid (n=24), linked, D-alanine substituted + 24 Diphosphate  (cytoplasm)
   Genes: LSGJ_RS05485
   MetaNetX MNXR28776

36. myristoyl-lipoteichoic acid synthesis (n=24), linked, N-acetylglucosamine substituted, EC 2.7.8.-
   Myristoyllipoteichoic acid (n=24), linked, unsubstituted + 24 UDP-N-acetyl-alpha-D-glucosamine(2-) <=> 24 H+ + Myristoyllipoteichoic acid (n=24), linked, N-acetyl-D-glucosamine + 24 UDP  (cytoplasm)
   Genes: LSGJ_RS04120
   MetaNetX MNXR67455

37. palmitoyl-lipoteichoic acid synthesis (n=24), linked, N-acetylglucosamine substituted, EC 2.7.8.-
   Palmitoyllipoteichoic acid (n=24), linked, unsubstituted + 24 UDP-N-acetyl-alpha-D-glucosamine(2-) <=> 24 H+ + Palmitoyllipoteichoic acid (n=24), linked, N-acetyl-D-glucosamine + 24 UDP  (cytoplasm)
   Genes: LSGJ_RS04120
   MetaNetX MNXR67454

38. stearoyl-lipoteichoic acid synthesis (n=24), linked, N-acetylglucosamine substituted, EC 2.7.8.-
   Stearoyllipoteichoic acid (n=24), linked, unsubstituted + 24 UDP-N-acetyl-alpha-D-glucosamine(2-) <=> 24 H+ + Stearoyllipoteichoic acid (n=24), linked, N-acetyl-D-glucosamine + 24 UDP  (cytoplasm)
   Genes: LSGJ_RS04120
   MetaNetX MNXR67456

39. anteisopentadecanoyl-lipoteichoic acid synthesis (n=24), linked, N-acetylglucosamine substituted, EC 2.7.8.-
   Anteisopentadecanoyllipoteichoic acid (n=24), linked, unsubstituted + 24 UDP-N-acetyl-alpha-D-glucosamine(2-) <=> Anteisopentadecanoyllipoteichoic acid (n=24), linked, N-acetyl-D-glucosamine + 24 H+ + 24 UDP  (cytoplasm)
   Genes: LSGJ_RS04120
   MetaNetX MNXR67461

40. anteisoheptadecanoyl-lipoteichoic acid synthesis (n=24), linked, N-acetylglucosamine substituted, EC 2.7.8.-
   Anteisoheptadecanoyllipoteichoic acid (n=24), linked, unsubstituted + 24 UDP-N-acetyl-alpha-D-glucosamine(2-) <=> Anteisoheptadecanoyllipoteichoic acid (n=24), linked, N-acetyl-D-glucosamine + 24 H+ + 24 UDP  (cytoplasm)
   Genes: LSGJ_RS04120
   MetaNetX MNXR67458

41. isotetradecanoyl-lipoteichoic acid synthesis (n=24), linked, N-acetylglucosamine substituted, EC 2.7.8.-
   Isotetradecanoyllipoteichoic acid (n=24), linked, unsubstituted + 24 UDP-N-acetyl-alpha-D-glucosamine(2-) <=> 24 H+ + Isotetradecanoyllipoteichoic acid (n=24), linked, N-acetyl-D-glucosamine + 24 UDP  (cytoplasm)
   Genes: LSGJ_RS04120
   MetaNetX MNXR67459

42. isopentadecanoyl-lipoteichoic acid synthesis (n=24), linked, N-acetylglucosamine substituted, EC 2.7.8.-
   Isopentadecanoyllipoteichoic acid (n=24), linked, unsubstituted + 24 UDP-N-acetyl-alpha-D-glucosamine(2-) <=> 24 H+ + Isopentadecanoyllipoteichoic acid (n=24), linked, N-acetyl-D-glucosamine + 24 UDP  (cytoplasm)
   Genes: LSGJ_RS04120
   MetaNetX MNXR67460

43. isohexadecanoyl-lipoteichoic acid synthesis (n=24), linked, N-acetylglucosamine substituted, EC 2.7.8.-
   Isohexadecanoyllipoteichoic acid (n=24), linked, unsubstituted + 24 UDP-N-acetyl-alpha-D-glucosamine(2-) <=> 24 H+ + Isohexadecanoyllipoteichoic acid (n=24), linked, N-acetyl-D-glucosamine + 24 UDP  (cytoplasm)
   Genes: LSGJ_RS04120
   MetaNetX MNXR67462

44. isoheptadecanoyl-lipoteichoic acid synthesis (n=24), linked, N-acetylglucosamine substituted, EC 2.7.8.-
   Isoheptadecanoyllipoteichoic acid (n=24), linked, unsubstituted + 24 UDP-N-acetyl-alpha-D-glucosamine(2-) <=> 24 H+ + Isoheptadecanoyllipoteichoic acid (n=24), linked, N-acetyl-D-glucosamine + 24 UDP  (cytoplasm)
   Genes: LSGJ_RS04120
   MetaNetX MNXR67457

45. UDP-N-acetylenolpyruvoylglucosamine reductase, EC 1.1.1.158
   H+ + NADPH + UDP-N-acetyl-3-O-(1-carboxyvinyl)-D-glucosamine => NADP+ + UDP-N-acetylmuramate  (cytoplasm)
   Genes: murB [WP_003700595.1] or LSGJ_RS04330
   MetaNetX MNXR55988

46. UDP-N-acetylmuramoyl-L-alanine synthetase, EC 6.3.2.8
   L-alanine + ATP + UDP-N-acetylmuramate => ADP + H+ + phosphate + UDP-N-acetylmuramoyl-L-alanine  (cytoplasm)
   Genes: LSGJ_RS07420
   MetaNetX MNXR55986

47. UDP-N-acetylmuramoyl-L-alanyl-D-glutamate synthetase, EC 6.3.2.9
   ATP + D-Glutamate + UDP-N-acetylmuramoyl-L-alanine => ADP + H+ + phosphate + UDP-N-acetylmuramoyl-L-alanyl-D-glutamate  (cytoplasm)
   Genes: WP_003706449.1 or LSGJ_RS04845
   MetaNetX MNXR5205

48. UDP-N-acetylmuramoyl-L-alanyl-D-glutamate:L-lysine ligase
   ATP + L-lysine + UDP-N-acetylmuramoyl-L-alanyl-D-glutamate <=> ADP + H+ + phosphate + UDP-N-acetylmuramoyl-L-alanyl-alpha-D-glutamyl-L-lysine  (cytoplasm)
   Genes: LSGJ_RS06815 or PTA89_RS03090 [WP_003705938.1]

49. UDP-N-acetylmuramoyl-L-alanyl-D-glutamyl-meso-2,6-diaminopimelate synthetase, EC 6.3.2.13
   meso-2,6-Diaminoheptanedioate + ATP + UDP-N-acetylmuramoyl-L-alanyl-D-glutamate => ADP + H+ + phosphate + UDP-N-acetylmuramoyl-L-alanyl-D-gamma-glutamyl-meso-2,6-diaminopimelate  (cytoplasm)
   MetaNetX MNXR5186

50. UDP-N-acetylmuramoyl-L-alanyl-D-glutamyl-meso-2,6-diaminopimeloyl-D-alanyl-D-alanine synthetase, EC 6.3.2.15
   D-Alanyl-D-alanine + ATP + UDP-N-acetylmuramoyl-L-alanyl-D-gamma-glutamyl-meso-2,6-diaminopimelate => ADP + H+ + phosphate + UDP-N-acetylmuramoyl-L-alanyl-D-glutamyl-meso-2,6-diaminopimeloyl-D-alanyl-D-alanine  (cytoplasm)
   MetaNetX MNXR5251

51. Undecaprenyl diphosphate synthase, EC 2.5.1.31
   Farnesyl diphosphate + 8 Isopentenyl diphosphate => 8 Diphosphate + Undecaprenyl diphosphate  (cytoplasm)
   Genes: LSGJ_RS06745
   MetaNetX MNXR55990